Organism: Triticum aestivum
Source: MapMan bin assignment (PLAZA 5.0)

Scaffold nucleoporin (3):
- LOC123127234 (nuclear pore complex protein NUP205)
- LOC123136939 (nuclear pore complex protein NUP205)
- LOC123144361 (nuclear pore complex protein NUP205)

Scaffold nucleoporin (3):
- LOC123149923 (uncharacterized LOC123149923)
- LOC123159757 (uncharacterized LOC123159757)
- LOC123165703 (uncharacterized LOC123165703)

Scaffold nucleoporin (3):
- LOC123085126 (nuclear pore complex protein NUP155)
- LOC123092916 (nuclear pore complex protein NUP155)
- LOC123098195 (nuclear pore complex protein NUP155)

Scaffold nucleoporin (6):
- LOC123138408 (protein CPR-5)
- LOC123145667 (protein CPR-5)
- LOC123071980 (protein CPR-5)
- LOC123080283 (protein CPR-5)
- LOC123128540 (protein CPR-5)
- LOC123063083 (protein CPR-5)

MapMan bin: Protein translocation > nucleus > nucleocytoplasmic transport > nuclear pore complex (NPC) > inner ring
Identifier: 23.5.1.1.2
Parent bin: Protein translocation > nucleus > nucleocytoplasmic transport > nuclear pore complex (NPC)
Child terms with annotated genes: Protein translocation > nucleus > nucleocytoplasmic transport > nuclear pore complex (NPC) > inner ring > scaffold nucleoporin (NUP205) (3); Protein translocation > nucleus > nucleocytoplasmic transport > nuclear pore complex (NPC) > inner ring > scaffold nucleoporin (NUP188) (3); Protein translocation > nucleus > nucleocytoplasmic transport > nuclear pore complex (NPC) > inner ring > scaffold nucleoporin (NUP155) (3); Protein translocation > nucleus > nucleocytoplasmic transport > nuclear pore complex (NPC) > inner ring > scaffold nucleoporin (CPR5) (6)
